homocysteine and cysteine interconversion

Organism: Zea mays M37W
Source: MaizeGDB_E2P2_M37W E2P2 pathway table (computationally predicted pathway/genome database)

Identifier: PWY-801
Synonyms: transsulfuration pathway
Pathway class: Metabolite Interconversion
Linked pathways: L-homocysteine -> L-homocysteine biosynthesis
Evidence in the reference record: computational

Summary (from the reference record of this pathway):
Transsulfuration pathways consist of reactions that allow the interconversion of L-homocysteine and L-cysteine via the intermediary formation of L-cystathionine. In enteric bacteria transsulfuration only occurs from L-cysteine to L-homocysteine. In mammalian cells it only occurs in the opposite direction, from L-homocysteine to L-cysteine. In Saccharomyces cerevisiae, plants, and some archaebacteria both transsulfuration routes exist, catalyzed by two different sets of enzymes [PMID 9409150].

Reaction steps:
1. L-homocysteine + L-serine <=> H2O + L-cystathionine (EC 4.2.1.22; CYSTATHIONINE-BETA-SYNTHASE-RXN)
   enzyme: cystathionine beta-synthase, encoded by Zm00032ab009250
   follows step 4
2. L-cystathionine + H2O => L-cysteine + 2-oxobutanoate + ammonium (EC 4.4.1.1; RXN-15130)
   enzyme: cystathionine gamma-lyase, encoded by Zm00032ab133360, Zm00032ab347370, Zm00032ab347380
3. O-succinyl-L-homoserine + L-cysteine <=> L-cystathionine + succinate + H+ (EC 2.5.1.48; O-SUCCHOMOSERLYASE-RXN)
   enzyme: cystathionine gamma-synthase, encoded by Zm00032ab018720, Zm00032ab050930, Zm00032ab050940, Zm00032ab408710
   follows step 1
4. L-cystathionine + H2O => L-homocysteine + pyruvate + ammonium (EC 4.4.1.13; CYSTATHIONINE-BETA-LYASE-RXN)
   no enzyme is linked to this step in the database
   follows step 1

Genes (8): Zm00032ab009250, Zm00032ab133360, Zm00032ab347370, Zm00032ab347380, Zm00032ab018720, Zm00032ab050930, Zm00032ab050940, Zm00032ab408710
